A KEGG organism pathway
Organism: Ursus americanus (American black bear) (Eukaryotes > Animals > Mammals > Carnivora)
Derived from the reference map by orthology, which does not show that the pathway is active here.

Reaction sequence 1
Step 1: L-Glutamate => 4-Aminobutanoate. L-Glutamate <=> 4-Aminobutanoate + CO2 (R00261, EC 4.1.1.15). Catalysed by glutamate decarboxylase: 123787432, GAD1 (123780849), GAD2 (123778151).
Step 2: 4-Aminobutanoate <=> Succinate semialdehyde. 4-Aminobutanoate + 2-Oxoglutarate <=> Succinate semialdehyde + L-Glutamate (R01648, EC 2.6.1.19). Catalysed by 4-aminobutyrate aminotransferase / (S)-3-amino-2-methylpropionate transaminase: ABAT (123783654).
Step 3: Succinate semialdehyde => Succinate. Succinate semialdehyde + NAD+ + H2O <=> Succinate + NADH + H+ (R00713, EC 1.2.1.24). Catalysed by succinate-semialdehyde dehydrogenase: ALDH5A1 (123794260).

Further reactions
* L-Glutamate <=> Ammonia + 2-Oxoglutarate. L-Glutamate + NAD+ + H2O <=> 2-Oxoglutarate + Ammonia + NADH + H+ (R00243, EC 1.4.1.3). Catalysed by glutamate dehydrogenase (NAD(P)+): GLUD1 (123783072).
* L-Glutamate <=> Ammonia + 2-Oxoglutarate. L-Glutamate + NADP+ + H2O <=> 2-Oxoglutarate + Ammonia + NADPH + H+ (R00248, EC 1.4.1.3). Catalysed by glutamate dehydrogenase (NAD(P)+): GLUD1.
* L-Glutamate => L-Glutamine. ATP + L-Glutamate + Ammonia <=> ADP + Orthophosphate + L-Glutamine (R00253, EC 6.3.1.2). Catalysed by glutamine synthetase: GLUL (123801396).
* L-Glutamine => Ammonia + L-Glutamate. L-Glutamine + H2O <=> L-Glutamate + Ammonia (R00256, EC 3.5.1.2, 6.3.5.5). Catalysed by glutaminase: GLS2 (123787244), GLS (123798146); carbamoyl-phosphate synthase / aspartate carbamoyltransferase / dihydroorotase: CAD (123799913).
* Ammonia => Carbamoyl phosphate. 2 ATP + Ammonia + CO2 + H2O <=> 2 ADP + Orthophosphate + Carbamoyl phosphate (R00149, EC 6.3.4.16). Catalysed by carbamoyl-phosphate synthase (ammonia): CPS1 (123798268).
* L-Glutamine => Carbamoyl phosphate. 2 ATP + L-Glutamine + HCO3- + H2O <=> 2 ADP + Orthophosphate + L-Glutamate + Carbamoyl phosphate (R00575, EC 6.3.5.5). Catalysed by carbamoyl-phosphate synthase / aspartate carbamoyltransferase / dihydroorotase: CAD.
* 2-Oxoglutaramate => 2-Oxoglutarate. 2-Oxoglutaramate + H2O <=> 2-Oxoglutarate + Ammonia (R00269, EC 3.5.1.3). Catalysed by omega-amidase: NIT2 (123784111).
* L-Glutamine => D-Glucosamine 6-phosphate. L-Glutamine + D-Fructose 6-phosphate <=> L-Glutamate + D-Glucosamine 6-phosphate (R00768, EC 2.6.1.16). Catalysed by glutamine---fructose-6-phosphate transaminase (isomerizing): GFPT1 (123786018), GFPT2 (123790497).
* L-Glutamine => 5-Phosphoribosylamine. 5-Phosphoribosylamine + Diphosphate + L-Glutamate <=> L-Glutamine + 5-Phospho-alpha-D-ribose 1-diphosphate + H2O (R01072, EC 2.4.2.14). Catalysed by amidophosphoribosyltransferase: PPAT (123803984).
* (S)-1-Pyrroline-5-carboxylate <=> L-Glutamate. (S)-1-Pyrroline-5-carboxylate + NAD+ + 2 H2O <=> L-Glutamate + NADH + H+ (R00707, EC 1.2.1.88). Catalysed by 1-pyrroline-5-carboxylate dehydrogenase: ALDH4A1 (123782190).
* (S)-1-Pyrroline-5-carboxylate <=> L-Glutamate. (S)-1-Pyrroline-5-carboxylate + NADP+ + 2 H2O <=> L-Glutamate + NADPH + H+ (R00708, EC 1.2.1.88). Catalysed by 1-pyrroline-5-carboxylate dehydrogenase: ALDH4A1.
* Citrate => beta-Citryl-L-glutamate. ATP + Citrate + L-Glutamate <=> ADP + Orthophosphate + beta-Citryl-L-glutamate (R10677, EC 6.3.1.17). Catalysed by beta-citrylglutamate/N-acetylaspartylglutamate synthase: RIMKLB (123781552).
* L-Alanine <=> Pyruvate. L-Alanine + 2-Oxoglutarate <=> Pyruvate + L-Glutamate (R00258, EC 2.6.1.2). Catalysed by alanine transaminase: GPT (123779336), GPT2 (123776583).
* L-Alanine => Pyruvate. L-Alanine + Glyoxylate <=> Pyruvate + Glycine (R00369, EC 2.6.1.44). Catalysed by alanine-glyoxylate transaminase / (R)-3-amino-2-methylpropionate-pyruvate transaminase: AGXT2 (123785468); alanine-glyoxylate transaminase / serine-glyoxylate transaminase / serine-pyruvate transaminase: AGXT (123791242).
* 2-Oxosuccinamate => Oxaloacetate. 2-Oxosuccinamate + H2O <=> Oxaloacetate + Ammonia (R00348, EC 3.5.1.3). Catalysed by omega-amidase: NIT2.
* L-Aspartate <=> Oxaloacetate. L-Aspartate + 2-Oxoglutarate <=> Oxaloacetate + L-Glutamate (R00355, EC 2.6.1.1). Catalysed by aspartate aminotransferase, cytoplasmic: GOT1L1 (123780351), GOT1 (123783619); aspartate aminotransferase, mitochondrial: GOT2 (123798468).
* L-Aspartate => Oxaloacetate. L-Aspartate + H2O + Oxygen <=> Oxaloacetate + Ammonia + Hydrogen peroxide (R00357, EC 1.4.3.2). Catalysed by L-amino-acid oxidase: 123793625, IL4I1 (123776239).
* D-Aspartate => Oxaloacetate. D-Aspartate + H2O + Oxygen <=> Oxaloacetate + Ammonia + Hydrogen peroxide (R00359, EC 1.4.3.1). Catalysed by D-aspartate oxidase: DDO (123792950).
* L-Asparagine => L-Aspartate. L-Asparagine + H2O <=> L-Aspartate + Ammonia (R00485, EC 3.5.1.1). Catalysed by L-asparaginase / beta-aspartyl-peptidase: ASRGL1 (123789836).
* L-Aspartate => N-Acetyl-L-aspartate. Acetyl-CoA + L-Aspartate <=> CoA + N-Acetyl-L-aspartate (R00487, EC 2.3.1.17). Catalysed by aspartate N-acetyltransferase: ASPNAT (123777861).
* N-Acetyl-L-aspartate => L-Aspartate. N-Acetyl-L-aspartate + H2O <=> Acetate + L-Aspartate (R00488, EC 3.5.1.15). Catalysed by aspartoacylase: ASPA (123776937).
* L-Aspartate <=> L-Asparagine. ATP + L-Aspartate + L-Glutamine + H2O <=> AMP + Diphosphate + L-Asparagine + L-Glutamate (R00578, EC 6.3.5.4). Catalysed by asparagine synthase (glutamine-hydrolysing): ASNS (123789251).
* L-Aspartate => N6-(1,2-Dicarboxyethyl)-AMP. GTP + IMP + L-Aspartate <=> GDP + Orthophosphate + N6-(1,2-Dicarboxyethyl)-AMP (R01135, EC 6.3.4.4). Catalysed by adenylosuccinate synthase: ADSS2 (123791407), ADSS1 (123778655).
* N6-(1,2-Dicarboxyethyl)-AMP => Fumarate. N6-(1,2-Dicarboxyethyl)-AMP <=> Fumarate + AMP (R01083, EC 4.3.2.2). Catalysed by adenylosuccinate lyase: ADSL (123780717).
* L-Aspartate => N-Carbamoyl-L-aspartate. Carbamoyl phosphate + L-Aspartate <=> Orthophosphate + N-Carbamoyl-L-aspartate (R01397, EC 2.1.3.2). Catalysed by carbamoyl-phosphate synthase / aspartate carbamoyltransferase / dihydroorotase: CAD.
* L-Aspartate => N-(L-Arginino)succinate. ATP + L-Citrulline + L-Aspartate <=> AMP + Diphosphate + N-(L-Arginino)succinate (R01954, EC 6.3.4.5). Catalysed by argininosuccinate synthase: ASS1 (123775610).
* N-(L-Arginino)succinate => Fumarate. N-(L-Arginino)succinate <=> Fumarate + L-Arginine (R01086, EC 4.3.2.1). Catalysed by argininosuccinate lyase: ASL (123784704).
* N-Acetyl-L-aspartate => N-Acetylaspartylglutamate. ATP + N-Acetyl-L-aspartate + L-Glutamate <=> ADP + Orthophosphate + N-Acetylaspartylglutamate (R10678, EC 6.3.2.41, 6.3.2.42). Catalysed by beta-citrylglutamate/N-acetylaspartylglutamate synthase: RIMKLB; N-acetylaspartylglutamate/N-acetylaspartylglutamylglutamate synthase: RIMKLA (123793822).
* N-Acetylaspartylglutamate => N-Acetyl-L-aspartate. N-Acetylaspartylglutamate + H2O <=> N-Acetyl-L-aspartate + L-Glutamate (R10687, EC 3.4.17.21). Catalysed by glutamate carboxypeptidase II (folate hydrolase 1): LOC123803814 (123803814).
* N-Acetylaspartylglutamate => N-Acetylaspartylglutamylglutamate. ATP + N-Acetylaspartylglutamate + L-Glutamate <=> ADP + Orthophosphate + N-Acetylaspartylglutamylglutamate (R10693, EC 6.3.2.42). Catalysed by N-acetylaspartylglutamate/N-acetylaspartylglutamylglutamate synthase: RIMKLA.
* N-Acetylaspartylglutamylglutamate => N-Acetylaspartylglutamate. N-Acetylaspartylglutamylglutamate + H2O <=> N-Acetylaspartylglutamate + L-Glutamate (R10688, EC 3.4.17.21). Catalysed by glutamate carboxypeptidase II (folate hydrolase 1): LOC123803814.

Compounds on the reference map, across all species
Ammonia; Pyruvate; L-Glutamate; 2-Oxoglutarate; Oxaloacetate; L-Alanine; Succinate; L-Aspartate; L-Glutamine; Fumarate; L-Asparagine; Citrate; Carbamoyl phosphate; Succinate semialdehyde; 4-Aminobutanoate; D-Glucosamine 6-phosphate; D-Aspartate; N-Carbamoyl-L-aspartate; 2-Oxoglutaramate; N-Acetyl-L-aspartate; 2-Oxosuccinamate; 5-Phosphoribosylamine; N-(L-Arginino)succinate; N6-(1,2-Dicarboxyethyl)-AMP; (S)-1-Pyrroline-5-carboxylate; N-Acetylaspartylglutamate; beta-Citryl-L-glutamate; N-Acetylaspartylglutamylglutamate

This pathway is Alanine, aspartate and glutamate metabolism - Ursus americanus (American black bear).
KEGG pathway uar00250
Class: Metabolism > Amino acid metabolism

Modules complete in this genome
* GABA (gamma-Aminobutyrate) shunt (M00027)

Related pathways
* Glycolysis / Gluconeogenesis; Citrate cycle (TCA cycle); Arginine biosynthesis; Purine metabolism; Pyrimidine metabolism; Glycine, serine and threonine metabolism; Arginine and proline metabolism; Histidine metabolism; beta-Alanine metabolism; D-Amino acid metabolism; Glutathione metabolism; Amino sugar and nucleotide sugar metabolism; Pyruvate metabolism; Glyoxylate and dicarboxylate metabolism; Butanoate metabolism; Nicotinate and nicotinamide metabolism; Pantothenate and CoA biosynthesis; Porphyrin metabolism; Nitrogen metabolism
